Organism: Salinigranum rubrum GX10, genome GCF_002906575.1 (Euryarchaeota); 1 of 3 orthologous groups of one pathway present.

- ThrC, Threonine synthase (COG0498; EC 4.2.3.1): C2R22_RS01420 (WP_103423988.1, 359 aa), C2R22_RS05270 (WP_103424828.1, 386 aa)
  O-phospho-L-homoserine + H2O = L-threonine + phosphate
Not found in this genome: ThrB (COG0083), SrkA (COG2334)

Pathway or system: Threonine biosynthesis.
